Protein biosynthesis > ribosome biogenesis > small ribosomal subunit (SSU) > SSU proteome > component RPS29
Brassica napus, MapMan bin assignment (PLAZA 5.0)

Identifier: 17.1.3.1.31
Parent bin: Protein biosynthesis > ribosome biogenesis > small ribosomal subunit (SSU) > SSU proteome

Genes assigned to this bin (8):
A01p04470, A03p62370, A06p22300, A08p17300, C01p04860, C03p68740, C03p86290, C07p60000
